Methionine Metabolism in Clostridium thermobutyricum DSM 4928
Subsystem of EMBL GEMs Clostridium thermobutyricum DSM 4928, a genome-scale metabolic model of Clostridium thermobutyricum DSM 4928. It holds 13 reactions and 11 genes.
The model file names no subsystems; reactions are grouped by the subsystem or pathway that their identifiers have in BiGG, VMH, KEGG or MetaCyc, so a group may be only a fragment of its pathway.

- S-Adenosyl-L-homocysteine + H2O → Adenine + S-Ribosyl-L-homocysteine in the cytosol. S-adenosylhomocysteine nucleosidase (EC 3.2.2.9), encoded by WP_080021807.1.
- S-Ribosyl-L-homocysteine → 4,5-dihydroxy-2,3-pentanedione + L-Homocysteine in the cytosol. S-ribosylhomocysteine cleavage enzyme (EC 4.4.1.21), encoded by WP_080024101.1.
- 4,5-dihydroxy-2,3-pentanedione → H2O + 4-hydroxy-5-methyl-3(2H)-furanone in the cytosol. 4,5-dihydroxy-2,3-pentanedione cyclization (spontaneous), spontaneous (no gene).
- 5-Methyltetrahydrofolate + L-Homocysteine → H+ + L-Methionine + 5,6,7,8-Tetrahydrofolate in the cytosol. Methionine synthase (EC 2.1.1.13), encoded by WP_080024102.1 or WP_080024103.1.
- ATP + H2O + L-Methionine → S-Adenosyl-L-methionine + Phosphate + Diphosphate in the cytosol. Methionine adenosyltransferase (EC 2.5.1.6), encoded by WP_080022111.1.
- Hydrogen peroxide + L-Methionine → H2O + L-Methionine Sulfoxide in the cytosol. Methionine oxidation (spontaneous), spontaneous (no gene).
- L-Methionine Sulfoxide + Reduced thioredoxin → H2O + L-Methionine + Oxidized thioredoxin in the cytosol. L-methionine-S-oxide reductase (EC 1.8.4.14), encoded by WP_080021467.1 or WP_080021766.1 or (WP_080021766.1 and WP_080023938.1).
- Hydrogen peroxide + L-Methionine → H2O + L-methionine-R-sulfoxide in the cytosol. Methionine oxidation 2 (spontaneous), spontaneous (no gene).
- L-methionine-R-sulfoxide + Reduced thioredoxin → H2O + L-Methionine + Oxidized thioredoxin in the cytosol. L-methionine-R-sulfoxide reductase (EC 1.8.4.14), encoded by WP_080021467.1.
- L-Cystathionine + H2O → L-Homocysteine + Ammonium + Pyruvate in the cytosol. Cystathionine b-lyase (EC 4.4.1.8), encoded by WP_080023975.1.
- Acetyl-CoA + L-Homoserine ⇌ CoA + O Acetyl L homoserine in the cytosol. Homoserine O trans acetylase (EC 2.3.1.31), encoded by WP_080022024.1.
- Hydrogen sulfide + O Acetyl L homoserine → Acetate + H+ + L-Homocysteine in the cytosol. O acetylhomoserine  thiol  lyase (EC 2.5.1.49), encoded by WP_080021535.1.
- L-Homoserine + Succinyl-CoA → CoA + O-Succinyl-L-homoserine in the cytosol. Homoserine O-succinyltransferase (EC 2.3.1.46), encoded by WP_080022024.1.

Genes: WP_080021807.1, WP_080021535.1, WP_080023975.1, WP_080022024.1, WP_080022111.1, WP_080024102.1, WP_080024103.1, WP_080021467.1, WP_080021766.1, WP_080023938.1, WP_080024101.1